Amino acids and related molecules in Ruegeria atlantica CECT 4292
Subsystem of EMBL GEMs Ruegeria atlantica CECT 4292, a genome-scale metabolic model of Ruegeria atlantica CECT 4292. It holds 11 reactions and 8 genes.
The model file names no subsystems; reactions are grouped by the subsystem or pathway that their identifiers have in BiGG, VMH, KEGG or MetaCyc, so a group may be only a fragment of its pathway.

1. Arginase (ARGN_1), EC 3.5.3.1
   L-Arginine + H2O => Urea + L Ornithine  (cytosol)
   Genes: rocF

2. Ornithine carbamoyltransferase (OCBT_1), EC 2.1.3.3
   Carbamoyl phosphate + L Ornithine <=> L-Citrulline + H+ + Phosphate  (cytosol)
   Genes: argF

3. Dihydroxy acid dehydratase  2 3 dihydroxy 3 methylpentanoate (DHAD3)
   (R)-2,3-Dihydroxy-3-methylpentanoate => H2O + R 2 Oxo 3 methylpentanoate  (cytosol)
   Genes: RUA4292_RS09745

4. Isoleucine dehydrogenase (ILEDHr), EC 1.4.1.20, 1.4.1.9
   H2O + L-Isoleucine + Nicotinamide adenine dinucleotide <=> H+ + Nicotinamide adenine dinucleotide - reduced + Ammonium + R 2 Oxo 3 methylpentanoate  (cytosol)

5. Histidinol phosphate transaminase (HSTPTr), EC 2.6.1.9
   L-Glutamate + 3-(Imidazol-4-yl)-2-oxopropyl phosphate => 2-Oxoglutarate + H+ + L-Histidinol phosphate  (cytosol)
   Genes: hisC

6. Phosphoribosyl AMP cyclohydrolase (PRAMPC_1), EC 3.5.4.19
   H+ + H2O + 1-(5-Phosphoribosyl)-AMP => 1-(5-Phosphoribosyl)-5-[(5-phosphoribosylamino)methylideneamino]imidazole-4-carboxamide  (cytosol)
   Genes: hisI

7. Tryptophanase  L cysteine (TRPAS1), EC 4.4.1.1, 4.4.1.28, 4.4.1.8
   L-Cysteine + H2O => H+ + Hydrogen sulfide + Ammonium + Pyruvate  (cytosol)
   Genes: RUA4292_RS22890

8. L methionine R oxide reductase  trdrd (METSR_R1)
   Reduced thioredoxin + L methionine R oxide => H2O + L-Methionine + Oxidized thioredoxin  (cytosol)
   Genes: msrB

9. L methionine R oxide  H2O2 (METSR_R2)
   Hydrogen peroxide + L-Methionine => H2O + L methionine R oxide  (cytosol)
   Genes: msrB

10. L methionine S oxide reductase  H2O2 (METSR_S2)
   Hydrogen peroxide + L-Methionine => H2O + L Methionine S oxide  (cytosol)
   Genes: msrA

11. L methionine S oxide reductase  trdrd (METSR_S1), EC 1.8.4.13, 1.8.4.14
   Reduced thioredoxin + L Methionine S oxide => H2O + L-Methionine + Oxidized thioredoxin  (cytosol)
   Genes: msrA

Genes: rocF, RUA4292_RS09745, hisC, msrB, msrA, argF, hisI, RUA4292_RS22890